Pathway: Tyrosine metabolism - Psittacula echo (Mauritius parakeet)
KEGG pathway pech00350
Organism: Psittacula echo (Mauritius parakeet) (Eukaryotes > Animals > Birds > Psittaciformes)
The steps and any description are KEGG's general ones. This genome's genes are matched to them by orthology.
Only part of this genome's gene assignments is listed here.
Class: Metabolism > Amino acid metabolism

[Reactions]
* 4-Maleylacetoacetate <=> 4-Fumarylacetoacetate (R03181, EC 5.2.1.2). Catalysed by maleylacetoacetate isomerase: GSTZ1 (308222173).
* L-Noradrenaline => L-Adrenaline. S-Adenosyl-L-methionine + L-Noradrenaline <=> S-Adenosyl-L-homocysteine + L-Adrenaline (R02533, EC 2.1.1.28). Catalysed by phenylethanolamine N-methyltransferase: PNMT (308229445).
* 3,4-Dihydroxyphenylacetate => Homovanillate. S-Adenosyl-L-methionine + 3,4-Dihydroxyphenylacetate <=> S-Adenosyl-L-homocysteine + Homovanillate (R03304, EC 2.1.1.6). Catalysed by catechol O-methyltransferase: COMT (308226529).
* 5,6-Dihydroxyindole-2-carboxylate => 5,6-Indolequinone-2-carboxylic acid. 2 5,6-Dihydroxyindole-2-carboxylate + Oxygen <=> 2 5,6-Indolequinone-2-carboxylic acid + 2 H2O (R08965, EC 1.14.18.-). Catalysed by tyrosinase-related protein 1: TYRP1 (308232073).
* Gentisate aldehyde => 2,5-Dihydroxybenzoate. 2,5-Dihydroxybenzoate + Hydrogen peroxide <=> Gentisate aldehyde + Oxygen + H2O (R02657, EC 1.2.3.1). Catalysed by aldehyde oxidase: LOC308222647 (308222647), LOC308223291 (308223291).
* Dopamine => 3-Methoxytyramine. S-Adenosyl-L-methionine + Dopamine <=> S-Adenosyl-L-homocysteine + 3-Methoxytyramine (R04301, EC 2.1.1.6). Catalysed by catechol O-methyltransferase: COMT.
* 3,4-Dihydroxymandelate <=> 3-Methoxy-4-hydroxymandelate. S-Adenosyl-L-methionine + 3,4-Dihydroxymandelate <=> S-Adenosyl-L-homocysteine + 3-Methoxy-4-hydroxymandelate (R04887, EC 2.1.1.6). Catalysed by catechol O-methyltransferase: COMT.
* L-Noradrenaline => L-Normetanephrine. S-Adenosyl-L-methionine + L-Noradrenaline <=> S-Adenosyl-L-homocysteine + L-Normetanephrine (R02534, EC 2.1.1.6). Catalysed by catechol O-methyltransferase: COMT.
* L-Adrenaline => L-Metanephrine. S-Adenosyl-L-methionine + L-Adrenaline <=> S-Adenosyl-L-homocysteine + L-Metanephrine (R02920, EC 2.1.1.6). Catalysed by catechol O-methyltransferase: COMT.
* 3,4-Dihydroxyphenylethyleneglycol => 3-Methoxy-4-hydroxyphenylethyleneglycol. S-Adenosyl-L-methionine + 3,4-Dihydroxyphenylethyleneglycol <=> S-Adenosyl-L-homocysteine + 3-Methoxy-4-hydroxyphenylethyleneglycol (R04881, EC 2.1.1.6). Catalysed by catechol O-methyltransferase: COMT.
